Organism: Trochodendron aralioides
Source: MapMan bin assignment (PLAZA 5.0)

Genes assigned to this bin (4):
TAR633G1012, TAR371G0128, TAR623G0711, TAR371G0149

MapMan bin: Amino acid metabolism > biosynthesis > aspartate family > aspartate-derived amino acids > methionine > L-homocysteine S-methyltransferase activities > methyl-tetrahydrofolate-dependent methionine synthase
Identifier: 4.1.2.2.6.2.1
Parent bin: Amino acid metabolism > biosynthesis > aspartate family > aspartate-derived amino acids > methionine > L-homocysteine S-methyltransferase activities
